MapMan bin: RNA biosynthesis > RNA polymerase II-dependent transcription > transcription co-activation > SAGA complex > DUB histone deubiquitinating module > component SUS1/ENY2
Species: Helianthus annuus
Database: MapMan bin assignment (PLAZA 5.0)
Identifier: 15.3.4.3.2.3
Parent bin: RNA biosynthesis > RNA polymerase II-dependent transcription > transcription co-activation > SAGA complex > DUB histone deubiquitinating module

Genes assigned to this bin (1):
- HanXRQChr12g0385431
